L-serine biosynthesis in Croceicoccus naphthovorans

Class: Amino-acid biosynthesis. Proteins placed by automatic annotation (unreviewed entries).

Sub-pathway: L-serine from 3-phospho-D-glycerate
Step 1 of 3: phosphoglycerate dehydrogenase (EC 1.1.1.95); 2-oxoglutarate reductase (EC 1.1.1.399). Genes: AB433_04145 (A0A0G3XDT1)
  (2R)-3-phosphoglycerate + NAD(+) = 3-phosphooxypyruvate + NADH + H(+) [RHEA:12641]
  (R)-2-hydroxyglutarate + NAD(+) = 2-oxoglutarate + NADH + H(+) [RHEA:49612]
Step 2 of 3: phosphoserine transaminase (EC 2.6.1.52). Genes: AB433_04140 (A0A0G3XFD3)
  O-phospho-L-serine + 2-oxoglutarate = 3-phosphooxypyruvate + L-glutamate [RHEA:14329]
  4-(phosphooxy)-L-threonine + 2-oxoglutarate = (R)-3-hydroxy-2-oxo-4-phosphooxybutanoate + L-glutamate [RHEA:16573]
Step 3 of 3: phosphoserine phosphatase (EC 3.1.3.3). Genes: AB433_06850 (A0A0G3XEY4)
  O-phospho-D-serine + H2O = D-serine + phosphate [RHEA:24873]
  O-phospho-L-serine + H2O = L-serine + phosphate [RHEA:21208]
